Target: Cyb5d2
Organism: Mus musculus (translated from human by orthology)
Evidence: text mining, prediction, high-throughput screens or automatic expansion of pathway diagrams; not curated as such by hand
Identifier: Q5SSH8
Protein name: Neuferricin

Text-mined or predicted regulation:
Transcription factors without a cited paper, each regulates transcription of Cyb5d2: Ctcf, Ets1 [PAZAR, DoRothEA confidence D]; Kmt2b [ReMap, DoRothEA confidence D]